Fatty acid metabolism in Nothoprocta ornata

Class: Lipid metabolism. Proteins placed by automatic annotation (unreviewed entries).

Member. Genes: Acot11 (NOTORN_R00984, A0A7K7B2E6), Acot12 (NOTORN_R09915, A0A7K7B3H4)
  butanoyl-CoA + H2O = butanoate + CoA + H(+) [RHEA:40111]
Other members. Genes: Tmem189 (NOTORN_R01577, A0A7K7AGE5)
